EMBL GEMs Paucisalibacillus globulus DSM 18846: Membrane bioenergetics
Organism: Paucisalibacillus globulus DSM 18846
3 reactions and 9 genes.
The model file names no subsystems; reactions are grouped by the subsystem or pathway that their identifiers have in BiGG, VMH, KEGG or MetaCyc, so a group may be only a fragment of its pathway.

1. Menauinol oxidase  72 protons
   4 H+ [cytosol] + 0.5 O2 [cytosol] + Menaquinol 7 [cytosol] => H2O [cytosol] + 4 H+ [extracellular space] + Menaquinone 7 [cytosol]
   Genes: WP_026905908.1 and WP_026905909.1 and WP_026905910.1 and WP_026905911.1

2. NADH dehydrogenase  Menaquinone 7  no proton
   H+ + Nicotinamide adenine dinucleotide - reduced + Menaquinone 7 => Nicotinamide adenine dinucleotide + Menaquinol 7  (cytosol)
   Genes: WP_026906997.1 or WP_026907921.1

3. Nitrate reductase
   2 H+ [cytosol] + Nitrate [cytosol] + Menaquinol 7 [cytosol] => H2O [cytosol] + Nitrite [cytosol] + 2 H+ [extracellular space] + Menaquinone 7 [cytosol]
   Genes: WP_026905820.1 and WP_026905821.1 and WP_026905822.1